# Arachidonic acid metabolism - Bremia lactucae (lettuce downy mildew)
KEGG pathway blac00590
Organism: Bremia lactucae (lettuce downy mildew) (Eukaryotes > Protists > Stramenopiles > Oomycetes)
The steps and any description are KEGG's general ones. This genome's genes are matched to them by orthology.
Only part of this genome's gene assignments is listed here.
Class: Metabolism > Lipid metabolism

## Reactions
* Leukotriene A4 => Leukotriene B4. Leukotriene A4 + H2O <=> Leukotriene B4 (R03057, EC 3.3.2.6). Catalysed by leukotriene-A4 hydrolase: CCR75_007559 (94351288).
